GDP-alpha-D-mannose biosynthesis in Marinomonas hwangdonensis

Class: Nucleotide-sugar biosynthesis. Proteins placed by automatic annotation (unreviewed entries).

Sub-pathway: GDP-alpha-D-mannose from alpha-D-mannose 1-phosphate (GTP route)
Step 1 of 1: mannose-1-phosphate guanylyltransferase (EC 2.7.7.13). Genes: EBI00_13920 (A0A3M8PXX9)
  alpha-D-mannose 1-phosphate + GTP + H(+) = GDP-alpha-D-mannose + diphosphate [RHEA:15229]
